A KEGG organism pathway
Organism: Pseudoprevotella muciniphila (Prokaryotes > Bacteria > Bacteroidota > Pseudoprevotella)
Projected from a reference pathway through KEGG orthologs, so not all of it need apply to this organism.

Reactions:
* L-Arginine => Agmatine. L-Arginine <=> Agmatine + CO2 (R00566, EC 4.1.1.19). Catalysed by arginine decarboxylase: C7Y71_007565.
* Agmatine => N-Carbamoylputrescine. Agmatine + H2O <=> N-Carbamoylputrescine + Ammonia (R01416, EC 3.5.3.12). Catalysed by agmatine deiminase: C7Y71_002125.
* N-Carbamoylputrescine => Putrescine. N-Carbamoylputrescine + H2O <=> Putrescine + CO2 + Ammonia (R01152, EC 3.5.1.53). Catalysed by N-carbamoylputrescine amidase: C7Y71_002130.
* Putrescine => N-Acetylputrescine. Acetyl-CoA + Putrescine <=> CoA + N-Acetylputrescine (R01154, EC 2.3.1.57). Catalysed by diamine N-acetyltransferase: C7Y71_003325.
* Agmatine => N1-[(S)-3-amino-3-carboxypropyl]agmatine. N1-[(S)-3-amino-3-carboxypropyl]agmatine + NADP+ + H2O <=> Agmatine + L-Aspartate 4-semialdehyde + NADPH + H+ (R13291, EC 1.5.1.55). Catalysed by carboxyaminopropylagmatine dehydrogenase: C7Y71_003980.
* N1-[(S)-3-amino-3-carboxypropyl]agmatine => N1-(3-Aminopropyl)agmatine. N1-[(S)-3-amino-3-carboxypropyl]agmatine <=> N1-(3-Aminopropyl)agmatine + CO2 (R13284, EC 4.1.1.127). Catalysed by carboxyaminopropylagmatine decarboxylase: nspC (C7Y71_001540).
* L-erythro-4-Hydroxyglutamate => (4R)-4-Hydroxy-2-oxoglutarate. L-erythro-4-Hydroxyglutamate + 2-Oxoglutarate <=> (4R)-4-Hydroxy-2-oxoglutarate + L-Glutamate (R05052, EC 2.6.1.1). Catalysed by aspartate aminotransferase: C7Y71_000220, C7Y71_005045.

The pathway described above: Arginine and proline metabolism - Pseudoprevotella muciniphila
KEGG pathway alq00330
Class: Metabolism > Amino acid metabolism
